A KEGG organism pathway
Organism: Cyanobium gracile (Prokaryotes > Bacteria > Cyanobacteriota > Cyanobium)
Projected from a reference pathway through KEGG orthologs, so not all of it need apply to this organism.

Reaction sequence 1:
1) D-Glucose 1-phosphate => dTDP-glucose. dTTP + D-Glucose 1-phosphate <=> Diphosphate + dTDP-glucose (R02328, EC 2.7.7.24). Catalysed by glucose-1-phosphate thymidylyltransferase: Cyagr_2274.
2) dTDP-glucose => dTDP-4-oxo-6-deoxy-D-glucose. dTDP-glucose <=> dTDP-4-oxo-6-deoxy-D-glucose + H2O (R06513, EC 4.2.1.46). Catalysed by dTDP-glucose 4,6-dehydratase: Cyagr_1121.
3) dTDP-4-oxo-6-deoxy-D-glucose <=> dTDP-4-dehydro-beta-L-rhamnose (R06514, EC 5.1.3.13). Catalysed by dTDP-4-dehydrorhamnose 3,5-epimerase: Cyagr_2268, Cyagr_2273.
4) dTDP-4-dehydro-beta-L-rhamnose => dTDP-L-rhamnose. dTDP-L-rhamnose + NADP+ <=> dTDP-4-dehydro-beta-L-rhamnose + NADPH + H+ (R02777, EC 1.1.1.133). Catalysed by dTDP-4-dehydrorhamnose reductase: Cyagr_1120.

Reaction sequence 2:
1) GDP-mannose => GDP-4-dehydro-6-deoxy-D-mannose. GDP-mannose <=> GDP-4-dehydro-6-deoxy-D-mannose + H2O (R00888, EC 4.2.1.47). Catalysed by GDPmannose 4,6-dehydratase: Cyagr_1191.
2) GDP-4-dehydro-6-deoxy-D-mannose => GDP-L-fucose. GDP-L-fucose + NADP+ <=> GDP-4-dehydro-6-deoxy-D-mannose + NADPH + H+ (R05692, EC 1.1.1.271). Catalysed by GDP-L-fucose synthase: Cyagr_1192.

Reaction sequence 3 (genes listed for only part of it):
1) D-Glucose 1-phosphate <=> CDP-glucose. CTP + D-Glucose 1-phosphate <=> Diphosphate + CDP-glucose (R00956, EC 2.7.7.33). Catalysed by glucose-1-phosphate cytidylyltransferase: Cyagr_2193.
2) CDP-glucose => CDP-4-dehydro-6-deoxy-D-glucose. CDP-glucose <=> CDP-4-dehydro-6-deoxy-D-glucose + H2O (R02426, EC 4.2.1.45). Catalysed by CDP-glucose 4,6-dehydratase: Cyagr_2192.
3) CDP-4-dehydro-6-deoxy-D-glucose => CDP-4-dehydro-3,6-dideoxy-D-glucose. CDP-4-dehydro-3,6-dideoxy-D-glucose + NAD+ + H2O <=> CDP-4-dehydro-6-deoxy-D-glucose + NADH + H+ (R03391, EC 1.17.1.1). Catalysed by CDP-4-dehydro-6-deoxyglucose reductase, E1: Cyagr_2191. Alternatively: CDP-4-dehydro-3,6-dideoxy-D-glucose + NADP+ + H2O <=> CDP-4-dehydro-6-deoxy-D-glucose + NADPH + H+ (R03392, EC 1.17.1.1). Catalysed by CDP-4-dehydro-6-deoxyglucose reductase, E1: Cyagr_2191.
4) CDP-4-dehydro-3,6-dideoxy-D-glucose => CDP-3,6-dideoxy-D-glucose. Reaction R04265. No gene is listed for this step.
5) CDP-3,6-dideoxy-D-glucose <=> CDP-3,6-dideoxy-D-mannose (R04266, EC 5.1.3.10). Catalysed by CDP-paratose 2-epimerase: Cyagr_1211, Cyagr_2189.

Further reactions:
UDP-glucose => UDP-glucuronate. UDP-glucose + H2O + 2 NAD+ <=> UDP-glucuronate + 2 NADH + 2 H+ (R00286, EC 1.1.1.22). Catalysed by UDPglucose 6-dehydrogenase: Cyagr_2148.
UDP-N-acetyl-alpha-D-glucosamine <=> UDP-N-acetyl-D-mannosamine (R00420, EC 5.1.3.14). Catalysed by UDP-N-acetylglucosamine 2-epimerase (non-hydrolysing): Cyagr_3256.
D-Mannose 1-phosphate <=> GDP-mannose. GTP + D-Mannose 1-phosphate <=> Diphosphate + GDP-mannose (R00885, EC 2.7.7.13). Catalysed by mannose-1-phosphate guanylyltransferase / mannose-6-phosphate isomerase: Cyagr_2180.
D-Glucose 1-phosphate <=> UDP-glucose. UTP + D-Glucose 1-phosphate <=> Diphosphate + UDP-glucose (R00289, EC 2.7.7.9). Catalysed by UTP---glucose-1-phosphate uridylyltransferase: Cyagr_2881.
N-Acetyl-alpha-D-glucosamine 1-phosphate => UDP-N-acetyl-alpha-D-glucosamine. UTP + N-Acetyl-alpha-D-glucosamine 1-phosphate <=> Diphosphate + UDP-N-acetyl-alpha-D-glucosamine (R00416, EC 2.7.7.23). Catalysed by bifunctional UDP-N-acetylglucosamine pyrophosphorylase / glucosamine-1-phosphate N-acetyltransferase: Cyagr_0402.

Compounds on the reference map, across all species:
UDP-glucose; UDP-N-acetyl-alpha-D-glucosamine; UDP-alpha-D-galactose; D-Fructose 6-phosphate; GDP-mannose; D-Glucose 1-phosphate; CMP-N-acetylneuraminate; UDP-glucuronate; UDP-N-acetyl-D-galactosamine; N-Acetylneuraminate; D-Mannose 6-phosphate; GDP-L-fucose; CDP-glucose; UDP-D-galacturonate; D-Mannose 1-phosphate; N-Acetyl-D-mannosamine; dTDP-4-dehydro-beta-L-rhamnose; dTDP-glucose; UDP-N-acetyl-D-mannosamine; CDP-4-dehydro-6-deoxy-D-glucose; GDP-4-dehydro-6-deoxy-D-mannose; CDP-abequose; UDP-L-iduronate; GDP-6-deoxy-D-talose; GDP-6-deoxy-D-mannose; dTDP-6-deoxy-beta-L-talose; dTDP-L-rhamnose; CDP-3,6-dideoxy-D-glucose; CDP-3,6-dideoxy-D-mannose; UDP-alpha-D-galactofuranose; dTDP-4-amino-4,6-dideoxy-D-glucose; CDP-4-dehydro-3,6-dideoxy-D-glucose; dTDP-4-amino-4,6-dideoxy-D-galactose; N-Acetyl-alpha-D-glucosamine 1-phosphate; UDP-N-acetyl-2-amino-2-deoxy-D-glucuronate; UDP-2-acetamido-4-dehydro-2,6-dideoxyglucose; UDP-2-acetamido-4-amino-2,4,6-trideoxy-alpha-D-glucose; dTDP-4-acetamido-4,6-dideoxy-D-glucose; UDP-N-acetyl-D-mannosaminouronate; dTDP-D-fucose; dTDP-4-oxo-6-deoxy-D-glucose; dTDP-3-oxo-6-deoxy-D-glucose; dTDP-3-amino-3,6-dideoxy-D-glucose; UDP-N-acetyl-D-galactosaminuronic acid; CDP-4-dehydro-3,6-dideoxy-D-glucose epimer; CDP-ascarylose; UDP-2,3-diacetamido-2,3-dideoxy-alpha-D-glucuronate; UDP-2,3-diacetamido-2,3-dideoxy-alpha-D-mannuronate; UDP-2-acetamido-2,6-dideoxy-beta-L-arabino-hexos-4-ulose; dTDP-3-amino-3,6-dideoxy-alpha-D-galactopyranose; dTDP-3-dehydro-6-deoxy-alpha-D-galactopyranose; UDP-4-amino-4,6-dideoxy-N-acetyl-beta-L-altrosamine; UDP-2,4-bis(acetamido)-2,4,6-trideoxy-beta-L-altropyranose; 2,4-Bis(acetamido)-2,4,6-trideoxy-beta-L-altropyranose; Pseudaminic acid; CMP-pseudaminic acid; dTDP-3-acetamido-3,6-dideoxy-alpha-D-galactopyranose; UDP-2-acetamido-3-amino-2,3-dideoxy-alpha-D-glucuronate; UDP-2-acetamido-2-deoxy-alpha-D-ribo-hex-3-uluronate; dTDP-4-acetamido-4,6-dideoxy-alpha-D-galactose; GDP-4-dehydro-3,6-dideoxy-alpha-D-mannose; GDP-beta-L-colitose; GDP-4-amino-4,6-dideoxy-alpha-D-mannose; GDP-4-acetamido-4,6-dideoxy-alpha-D-mannose; dTDP-alpha-D-fucofuranose; UDP-2-acetamido-2,6-dideoxy-beta-L-talose; UDP-2-acetamido-2,6-dideoxy-beta-L-lyxo-4-hexulose; UDP-N-acetyl-beta-L-fucosamine; UDP-2-acetamido-2-deoxy-alpha-D-galacturonamide; UDP-2,3-dideoxy-2-acetamido-3-acetamidino-alpha-D-mannuronic acid; UDP-2-acetamido-4-(D-alanylamino)-2,4,6-trideoxy-alpha-D-glucopyranose; UDP-2-acetamido-4-(D-alanylamino)-2,4,6-trideoxy-alpha-D-mannopyranose; 2-Acetamido-4-(D-alanylamino)-2,4,6-trideoxy-D-mannopyranose; 5-N-Acetyl-7-N-(D-alanyl)-legionaminic acid; CMP-5-N-acetyl-7-N-(D-alanyl)-legionaminic acid; UDP-2,4-diacetamido-2,4,6-trideoxy-beta-L-idose; UDP-2,4-diacetamido-2,4,6-trideoxy-beta-L-gulose; 2,4-Diacetamido-2,4,6-trideoxy-beta-L-gulose; 5,7-Diacetamido-3,5,7,9-tetradeoxy-L-glycero-D-galacto-non-2-ulosonic acid; CMP-5,7-diacetamido-3,5,7,9-tetradeoxy-L-glycero-D-galacto-non-2-ulosonic acid; dTDP-3-acetamido-3,6-dideoxy-alpha-D-glucose; UDP-2-acetamido-2,6-dideoxy-beta-L-mannose; UDP-2-acetamido-2,6-dideoxy-beta-L-glucose; UDP-2-acetamido-2,6-dideoxy-alpha-D-galactose; UDP-2-acetamido-2,6-dideoxy-alpha-D-glucose; UDP-2,6-dideoxy-2-acetamidino-beta-L-galactose; UDP-4-amino-4,6-dideoxy-N-acetyl-beta-L-idosamine; GDP-N-formyl-alpha-D-perosamine; UDP-2-acetamido-4-amino-2,4,6-trideoxy-D-galactose; UDP-2-acetamido-2-deoxy-L-altruronic acid

This pathway is O-Antigen nucleotide sugar biosynthesis - Cyanobium gracile.
KEGG pathway cgc00541
Class: Metabolism > Glycan biosynthesis and metabolism

The O-antigen is a repetitive glycan polymer with a repeat unit of two to six sugar residues, and comprises the outermost and immunogenic domain of the lipopolysaccharide (map00540). Most of the sugar residues are derived from nucleotide sugars and the genes for their biosynthesis seem to be well conserved among Gram-negative bacterial species. They include UDP-sugars synthesized from Glc-1P via UDP-Glc or from GlcNAc-1P via UDP-GlcNAc, GDP-sugars synthesized from Fru-6P via GDP-Man, and dTDP-sugars and CDP-sugars synthesized from Glc-1P via dTDP-Glc and CDP-Glc, respectively. CMP-sugars are also synthesized from UDP-GlcNAc. The O-antigen nucleotide sugar biosynthesis genes often form gene clusters with glycosyltransferase genes and other processing genes such as for translocation and polymerization.

Modules complete in this genome:
dTDP-L-Rha biosynthesis, Glc-1P => dTDP-L-Rha (M00793)
GDP-L-Fuc biosynthesis, GDP-Man => GDP-L-Fuc (M01016)

Related pathways:
Amino sugar and nucleotide sugar metabolism
